# Cytoskeleton organisation > microtubular network > microtubule Tubulin heterodimer formation > Augmin gamma-Tubulin Ring Complex recruiting complex > component AUG5

Organism: Carpinus fangiana
Source: MapMan bin assignment (PLAZA 5.0)

Genes assigned to this bin (1):
- Cfa007697

Identifier: 20.1.2.2.5
Parent bin: Cytoskeleton organisation > microtubular network > microtubule Tubulin heterodimer formation > Augmin gamma-Tubulin Ring Complex recruiting complex
